# Lysine biosynthesis - Legionella clemsonensis
KEGG pathway lcd00300
Organism: Legionella clemsonensis (Prokaryotes > Bacteria > other Gammaproteobacteria > Legionella)
The steps and any description are KEGG's general ones. This genome's genes are matched to them by orthology.
Class: Metabolism > Amino acid metabolism

Lysine biosynthesis, succinyl-DAP pathway, aspartate => lysine (module M00016, complete in this genome):
Step 1: L-Aspartate => 4-Phospho-L-aspartate. ATP + L-Aspartate <=> ADP + 4-Phospho-L-aspartate (R00480, EC 2.7.2.4). Catalysed by aspartate kinase: ask (clem_03990); bifunctional diaminopimelate decarboxylase / aspartate kinase: lysA (clem_03925).
Step 2: 4-Phospho-L-aspartate => L-Aspartate 4-semialdehyde. L-Aspartate 4-semialdehyde + Orthophosphate + NADP+ <=> 4-Phospho-L-aspartate + NADPH + H+ (R02291, EC 1.2.1.11). Catalysed by aspartate-semialdehyde dehydrogenase: asd2 (clem_11295).
Step 3: L-Aspartate 4-semialdehyde => (2S,4S)-4-Hydroxy-2,3,4,5-tetrahydrodipicolinate. L-Aspartate 4-semialdehyde + Pyruvate <=> (2S,4S)-4-Hydroxy-2,3,4,5-tetrahydrodipicolinate + H2O (R10147, EC 4.3.3.7). Catalysed by 4-hydroxy-tetrahydrodipicolinate synthase: dapA (clem_10445).
Step 4: (2S,4S)-4-Hydroxy-2,3,4,5-tetrahydrodipicolinate => 2,3,4,5-Tetrahydrodipicolinate. 2,3,4,5-Tetrahydrodipicolinate + NAD+ + H2O <=> (2S,4S)-4-Hydroxy-2,3,4,5-tetrahydrodipicolinate + NADH + H+ (R04198, EC 1.17.1.8). Catalysed by 4-hydroxy-tetrahydrodipicolinate reductase: dapB (clem_13780). Alternatively: 2,3,4,5-Tetrahydrodipicolinate + NADP+ + H2O <=> (2S,4S)-4-Hydroxy-2,3,4,5-tetrahydrodipicolinate + NADPH + H+ (R04199, EC 1.17.1.8). Catalysed by 4-hydroxy-tetrahydrodipicolinate reductase: dapB.
Step 5: 2,3,4,5-Tetrahydrodipicolinate => N-Succinyl-2-L-amino-6-oxoheptanedioate. Succinyl-CoA + 2,3,4,5-Tetrahydrodipicolinate + H2O <=> CoA + N-Succinyl-2-L-amino-6-oxoheptanedioate (R04365, EC 2.3.1.117). Catalysed by 2,3,4,5-tetrahydropyridine-2,6-dicarboxylate N-succinyltransferase: dapD (clem_04960).
Step 6: N-Succinyl-2-L-amino-6-oxoheptanedioate <=> N-Succinyl-LL-2,6-diaminoheptanedioate. N-Succinyl-LL-2,6-diaminoheptanedioate + 2-Oxoglutarate <=> N-Succinyl-2-L-amino-6-oxoheptanedioate + L-Glutamate (R04475, EC 2.6.1.17). Catalysed by acetylornithine/N-succinyldiaminopimelate aminotransferase: argD (clem_00565).
Step 7: N-Succinyl-LL-2,6-diaminoheptanedioate => LL-2,6-Diaminoheptanedioate. N-Succinyl-LL-2,6-diaminoheptanedioate + H2O <=> Succinate + LL-2,6-Diaminoheptanedioate (R02734, EC 3.5.1.18). Catalysed by succinyl-diaminopimelate desuccinylase: dapE (clem_04955).
Step 8: LL-2,6-Diaminoheptanedioate <=> meso-2,6-Diaminoheptanedioate (R02735, EC 5.1.1.7). Catalysed by diaminopimelate epimerase: dapF (clem_13200).
Step 9: meso-2,6-Diaminoheptanedioate => L-Lysine. meso-2,6-Diaminoheptanedioate <=> L-Lysine + CO2 (R00451, EC 4.1.1.20). Catalysed by bifunctional diaminopimelate decarboxylase / aspartate kinase: lysA.

Further reactions:
- meso-2,6-Diaminoheptanedioate => UDP-N-acetylmuramoyl-L-alanyl-gamma-D-glutamyl-meso-2,6-diaminopimelate. ATP + UDP-N-acetylmuramoyl-L-alanyl-D-glutamate + meso-2,6-Diaminoheptanedioate <=> ADP + Orthophosphate + UDP-N-acetylmuramoyl-L-alanyl-gamma-D-glutamyl-meso-2,6-diaminopimelate (R02788, EC 6.3.2.13). Catalysed by UDP-N-acetylmuramoyl-L-alanyl-D-glutamate--2,6-diaminopimelate ligase: murE (clem_04400).
- UDP-N-acetylmuramoyl-L-alanyl-gamma-D-glutamyl-meso-2,6-diaminopimelate => UDP-N-acetylmuramoyl-L-alanyl-D-glutamyl-6-carboxy-L-lysyl-D-alanyl-D-alanine. ATP + UDP-N-acetylmuramoyl-L-alanyl-gamma-D-glutamyl-meso-2,6-diaminopimelate + D-Alanyl-D-alanine <=> ADP + Orthophosphate + UDP-N-acetylmuramoyl-L-alanyl-D-glutamyl-6-carboxy-L-lysyl-D-alanyl-D-alanine (R04617, EC 6.3.2.10). Catalysed by UDP-N-acetylmuramoyl-tripeptide--D-alanyl-D-alanine ligase: murF (clem_01875).

Modules complete in this genome:
- Lysine biosynthesis, succinyl-DAP pathway, aspartate => lysine (M00016)
